Pyruvate oxidation in Isorropodon fossajaponicum endosymbiont JTNG4

Genome GCF_016592615.1 (Gammaproteobacteria); 3 of 10 orthologous groups present.

- AceF, Pyruvate/2-oxoglutarate dehydrogenase complex, dihydrolipoamide acyltransferase (E2) component (COG0508; EC 2.3.1.12): CVFO_RS01785 (WP_201339874.1, 510 aa)
- PorD, Pyruvate:ferredoxin oxidoreductase or related 2-oxoacid:ferredoxin oxidoreductase, delta subunit (COG1144; EC 1.2.7.1): CVFO_RS02855 (WP_201340099.1, 654 aa)
- AceE, Pyruvate dehydrogenase complex, dehydrogenase (E1) component (COG2609; EC 1.2.4.1): CVFO_RS02500 (WP_201340042.1, 883 aa)
Not found in this genome: AcoB (COG0022), PorA (COG0674), PorB (COG1013), PorG (COG1014), AcoA (COG1071), PflD (COG1882), PDC1 (COG3961)
